A KEGG organism pathway
Organism: Syntrophotalea carbinolica (Prokaryotes > Bacteria > Thermodesulfobacteriota > Syntrophotalea)
Derived from the reference map by orthology, which does not show that the pathway is active here.

Reactions
L-Alanine <=> D-Alanine (R00401, EC 5.1.1.1). Catalysed by alanine racemase: alr (Pcar_2234).
D-Alanine => D-Alanyl-D-alanine. ATP + 2 D-Alanine <=> ADP + Orthophosphate + D-Alanyl-D-alanine (R01150, EC 6.3.2.4). Catalysed by D-alanine-D-alanine ligase: ddl (Pcar_2199).
D-Glutamine => D-Glutamate. D-Glutamine + H2O <=> D-Glutamate + Ammonia (R01579, EC 3.5.1.2). Catalysed by phosphoribosylformylglycinamidine synthase subunit PurQ / glutaminase: purQ (Pcar_1327).
D-Glutamate => UDP-N-acetylmuramoyl-L-alanyl-D-glutamate. ATP + UDP-N-acetylmuramoyl-L-alanine + D-Glutamate <=> ADP + Orthophosphate + UDP-N-acetylmuramoyl-L-alanyl-D-glutamate (R02783, EC 6.3.2.9). Catalysed by UDP-N-acetylmuramoylalanine--D-glutamate ligase: murD (Pcar_2204).
L-Glutamate <=> D-Glutamate (R00260, EC 5.1.1.3). Catalysed by glutamate racemase: murI (Pcar_2724).
LL-2,6-Diaminoheptanedioate <=> meso-2,6-Diaminoheptanedioate (R02735, EC 5.1.1.7). Catalysed by diaminopimelate epimerase: dapF (Pcar_3074).
meso-2,6-Diaminoheptanedioate => L-Lysine. meso-2,6-Diaminoheptanedioate <=> L-Lysine + CO2 (R00451, EC 4.1.1.20). Catalysed by diaminopimelate decarboxylase: lysA (Pcar_2420).

This pathway is D-Amino acid metabolism - Syntrophotalea carbinolica.
KEGG pathway pca00470
Class: Metabolism > Metabolism of other amino acids
